Ubiquinone and other terpenoid-quinone biosynthesis - Sarcophilus harrisii (Tasmanian devil)
KEGG pathway shr00130
Organism: Sarcophilus harrisii (Tasmanian devil) (Eukaryotes > Animals > Mammals > other Metatheria)
Genes are placed on KEGG's reference pathway by orthology. The organism may not use every step.
Class: Metabolism > Metabolism of cofactors and vitamins

[Ubiquinone biosynthesis, eukaryotes, 4-hydroxybenzoate + polyprenyl-PP => ubiquinone (module M00128, complete in this genome)]
1. 4-Hydroxybenzoate + all-trans-Polyprenyl diphosphate => 4-Hydroxy-3-polyprenylbenzoate. all-trans-Polyprenyl diphosphate + 4-Hydroxybenzoate <=> 4-Hydroxy-3-polyprenylbenzoate + Diphosphate (R05000, EC 2.5.1.39). Catalysed by 4-hydroxybenzoate polyprenyltransferase: COQ2 (100924064).
2. 4-Hydroxy-3-polyprenylbenzoate => 3,4-Dihydroxy-5-polyprenylbenzoate. 4-Hydroxy-3-polyprenylbenzoate + 2 Reduced [2Fe-2S] ferredoxin + Oxygen + 2 H+ <=> 3,4-Dihydroxy-5-polyprenylbenzoate + 2 Oxidized [2Fe-2S] ferredoxin + H2O (R08770, EC 1.14.15.45). Catalysed by 4-hydroxy-3-polyprenylbenzoate 5-hydroxylase / 2-methoxy-6-polyprenylphenol 4-hydroxylase: COQ6 (100934559).
3. 3,4-Dihydroxy-5-polyprenylbenzoate => 3-Methoxy-4-hydroxy-5-polyprenylbenzoate. 3,4-Dihydroxy-5-polyprenylbenzoate + S-Adenosyl-L-methionine <=> 3-Methoxy-4-hydroxy-5-polyprenylbenzoate + S-Adenosyl-L-homocysteine (R08771, EC 2.1.1.114). Catalysed by polyprenyldihydroxybenzoate methyltransferase / 3-demethylubiquinol 3-O-methyltransferase: COQ3 (100930795).
4. 3-Methoxy-4-hydroxy-5-polyprenylbenzoate => 2-Polyprenyl-6-methoxyphenol. 3-Methoxy-4-hydroxy-5-polyprenylbenzoate <=> 2-Polyprenyl-6-methoxyphenol + CO2 (R08772, EC 4.1.1.130). Catalysed by 4-hydroxy-3-methoxy-5-polyprenylbenzoate decarboxylase: COQ4 (100925231).
5. 2-Polyprenyl-6-methoxyphenol => 2-Methoxy-6-all-trans-polyprenyl-1,4-benzoquinol. 2-Polyprenyl-6-methoxyphenol + 2 Reduced [2Fe-2S] ferredoxin + Oxygen + 2 H+ <=> 2-Methoxy-6-all-trans-polyprenyl-1,4-benzoquinol + 2 Oxidized [2Fe-2S] ferredoxin + H2O (R13426, EC 1.14.15.46). Catalysed by 4-hydroxy-3-polyprenylbenzoate 5-hydroxylase / 2-methoxy-6-polyprenylphenol 4-hydroxylase: COQ6.
6. 2-Methoxy-6-all-trans-polyprenyl-1,4-benzoquinol => 5-Methoxy-2-methyl-3-(all-trans-polyprenyl)benzene-1,4-diol. S-Adenosyl-L-methionine + 2-Methoxy-6-all-trans-polyprenyl-1,4-benzoquinol <=> S-Adenosyl-L-homocysteine + 5-Methoxy-2-methyl-3-(all-trans-polyprenyl)benzene-1,4-diol (R09737, EC 2.1.1.201). Catalysed by 2-methoxy-6-polyprenyl-1,4-benzoquinol methylase: COQ5 (100918527).
7. 5-Methoxy-2-methyl-3-(all-trans-polyprenyl)benzene-1,4-diol <=> 2-Polyprenyl-3-methyl-6-methoxy-1,4-benzoquinone. Reaction R13456. No gene is listed for this step.
8. 2-Polyprenyl-3-methyl-6-methoxy-1,4-benzoquinone => 2-Polyprenyl-3-methyl-5-hydroxy-6-methoxy-1,4-benzoquinone. 2-Polyprenyl-3-methyl-6-methoxy-1,4-benzoquinone + NADH + Oxygen <=> 2-Polyprenyl-3-methyl-5-hydroxy-6-methoxy-1,4-benzoquinone + NAD+ + H2O (R13408, EC 1.14.13.253). Catalysed by 3-demethoxyubiquinone 3-hydroxylase (NADH): COQ7 (100926370).
9. 2-Polyprenyl-3-methyl-5-hydroxy-6-methoxy-1,4-benzoquinone <=> Ubiquinone. 2-Polyprenyl-3-methyl-5-hydroxy-6-methoxy-1,4-benzoquinone + S-Adenosyl-L-methionine <=> Ubiquinone + S-Adenosyl-L-homocysteine (R08781, EC 2.1.1.64). Catalysed by polyprenyldihydroxybenzoate methyltransferase / 3-demethylubiquinol 3-O-methyltransferase: COQ3.

[Further reactions]
* 5-Methoxy-2-methyl-3-(all-trans-polyprenyl)benzene-1,4-diol => 3-Demethylubiquinol. 5-Methoxy-2-methyl-3-(all-trans-polyprenyl)benzene-1,4-diol + Reduced acceptor + Oxygen <=> 3-Demethylubiquinol + Acceptor + H2O (R12067, EC 1.14.99.60). Catalysed by 3-demethoxyubiquinol 3-hydroxylase: COQ7.
* Phylloquinol => Vitamin K1 epoxide. Gla protein + Vitamin K1 epoxide + H2O <=> Gla protein precursor + Phylloquinol + CO2 + Oxygen (R05144, EC 4.1.1.90). Catalysed by vitamin K-dependent gamma-carboxylase: GGCX (116421248).
* Vitamin K1 epoxide => Phylloquinone. Phylloquinone + Oxidized dithiothreitol + H2O <=> Vitamin K1 epoxide + Dithiothreitol (R03511, EC 1.17.4.4). Catalysed by vitamin-K-epoxide reductase (warfarin-sensitive): VKORC1 (100914533), VKORC1L1 (100916214).
* Phylloquinone => Phylloquinol. Phylloquinone + NADH + H+ <=> Phylloquinol + NAD+ (R03816, EC 1.6.5.2). Catalysed by NAD(P)H dehydrogenase (quinone): NQO1 (100916256).
* Links 2-Polyprenyl-3-methyl-6-methoxy-1,4-benzoquinone and 2-Polyprenyl-3-methyl-5-hydroxy-6-methoxy-1,4-benzoquinone. 2-Polyprenyl-3-methyl-6-methoxy-1,4-benzoquinone + Reduced acceptor + Oxygen <=> 2-Polyprenyl-3-methyl-5-hydroxy-6-methoxy-1,4-benzoquinone + Acceptor + H2O (R08775, EC 1.14.13.-). Catalysed by 3-demethoxyubiquinol 3-hydroxylase: COQ7.
* Menaquinol => 2,3-Epoxymenaquinone. 2,3-Epoxymenaquinone + Gla protein + H2O <=> Menaquinol + Gla protein precursor + CO2 + Oxygen (R09991, EC 4.1.1.90). Catalysed by vitamin K-dependent gamma-carboxylase: GGCX.
* 2,3-Epoxymenaquinone => Menaquinone. 2,3-Epoxymenaquinone + Dithiothreitol <=> Menaquinone + Oxidized dithiothreitol + H2O (R09992, EC 1.17.4.4). Catalysed by vitamin-K-epoxide reductase (warfarin-sensitive): VKORC1, VKORC1L1.
* Menaquinone => Menaquinol. Menaquinone + H+ + NADH <=> Menaquinol + NAD+ (R02964, EC 1.6.5.2). Catalysed by NAD(P)H dehydrogenase (quinone): NQO1.
* L-Tyrosine => 3-(4-Hydroxyphenyl)pyruvate. L-Tyrosine + 2-Oxoglutarate <=> 3-(4-Hydroxyphenyl)pyruvate + L-Glutamate (R00734, EC 2.6.1.5). Catalysed by tyrosine aminotransferase: TAT (100925059).
* 3-(4-Hydroxyphenyl)pyruvate => Homogentisate. 3-(4-Hydroxyphenyl)pyruvate + Oxygen <=> Homogentisate + CO2 (R02521, EC 1.13.11.27). Catalysed by 4-hydroxyphenylpyruvate dioxygenase: HPD (100928353).
* 2-Hexaprenyl-3-methyl-5-hydroxy-6-methoxy-1,4-benzoquinone => Ubiquinone. 2-Hexaprenyl-3-methyl-5-hydroxy-6-methoxy-1,4-benzoquinone + S-Adenosyl-L-methionine <=> Ubiquinone-6 + S-Adenosyl-L-homocysteine (R02175, EC 2.1.1.64). Catalysed by polyprenyldihydroxybenzoate methyltransferase / 3-demethylubiquinol 3-O-methyltransferase: COQ3.
* S-Adenosyl-L-methionine + 3-Demethylubiquinone-9 <=> S-Adenosyl-L-homocysteine + Ubiquinone-9 (R07235, EC 2.1.1.64). Catalysed by polyprenyldihydroxybenzoate methyltransferase / 3-demethylubiquinol 3-O-methyltransferase: COQ3.
* 2-Polyprenyl-6-methoxyphenol + Oxygen <=> 2-Polyprenyl-6-methoxy-1,4-benzoquinone + H2O (R08773, EC 1.14.13.-). Catalysed by 4-hydroxy-3-polyprenylbenzoate 5-hydroxylase / 2-methoxy-6-polyprenylphenol 4-hydroxylase: COQ6.
* 2-Polyprenyl-6-methoxy-1,4-benzoquinone + S-Adenosyl-L-methionine <=> 2-Polyprenyl-3-methyl-6-methoxy-1,4-benzoquinone + S-Adenosyl-L-homocysteine (R08774). Catalysed by 2-methoxy-6-polyprenyl-1,4-benzoquinol methylase: COQ5.

[Modules complete in this genome]
* Ubiquinone biosynthesis, eukaryotes, 4-hydroxybenzoate + polyprenyl-PP => ubiquinone (M00128)
